Dimethylallyl diphosphate biosynthesis in Stanieria cyanosphaera PCC 7437

Class: Isoprenoid biosynthesis. Proteins placed by automatic annotation (unreviewed entries).

Sub-pathway: dimethylallyl diphosphate from (2E)-4-hydroxy-3-methylbutenyl diphosphate
Step 1 of 1: 4-hydroxy-3-methylbut-2-enyl diphosphate reductase (EC 1.17.7.4). Genes: ispH (Sta7437_2316, K9XTJ5)
  isopentenyl diphosphate + 2 oxidized [2Fe-2S]-[ferredoxin] + H2O = (2E)-4-hydroxy-3-methylbut-2-enyl diphosphate + 2 reduced [2Fe-2S]-[ferredoxin] + 2 H(+) [RHEA:24488]
  dimethylallyl diphosphate + 2 oxidized [2Fe-2S]-[ferredoxin] + H2O = (2E)-4-hydroxy-3-methylbut-2-enyl diphosphate + 2 reduced [2Fe-2S]-[ferredoxin] + 2 H(+) [RHEA:24825]
